Organism: Pseudodesulfovibrio piezophilus C1TLV30. Proteins placed by automatic annotation (unreviewed entries).

Sub-pathway: dimethylallyl diphosphate from (2E)-4-hydroxy-3-methylbutenyl diphosphate
Step 1 of 1: 4-hydroxy-3-methylbut-2-enyl diphosphate reductase (EC 1.17.7.4). Genes: ispH (BN4_11473, M1WVS2)
  dimethylallyl diphosphate + 2 oxidized [2Fe-2S]-[ferredoxin] + H2O = (2E)-4-hydroxy-3-methylbut-2-enyl diphosphate + 2 reduced [2Fe-2S]-[ferredoxin] + 2 H(+) [RHEA:24825]
  isopentenyl diphosphate + 2 oxidized [2Fe-2S]-[ferredoxin] + H2O = (2E)-4-hydroxy-3-methylbut-2-enyl diphosphate + 2 reduced [2Fe-2S]-[ferredoxin] + 2 H(+) [RHEA:24488]

Pathway: dimethylallyl diphosphate biosynthesis (isoprenoid biosynthesis) in Pseudodesulfovibrio piezophilus C1TLV30.
